EMBL GEMs Mucilaginibacter pineti 47C3B: Purine and Pyrimidine Biosynthesis
Organism: Mucilaginibacter pineti 47C3B
22 reactions and 21 genes.
The model file names no subsystems; reactions are grouped by the subsystem or pathway that their identifiers have in BiGG, VMH, KEGG or MetaCyc, so a group may be only a fragment of its pathway.

- L-Aspartate + GTP + IMP -> N6-(1,2-Dicarboxyethyl)-AMP + GDP + 2 H+ + Phosphate in the cytosol. Adenylosuccinate synthase (EC 6.3.4.4), encoded by WP_091145990.1.
- N6-(1,2-Dicarboxyethyl)-AMP <-> AMP + Fumarate in the cytosol. Adenylsuccinate lyase (EC 4.3.2.2), encoded by WP_091143169.1.
- (S)-2-[5-Amino-1-(5-phospho-D-ribosyl)imidazole-4-carboxamido]succinate <-> 5-Amino-1-(5-Phospho-D-ribosyl)imidazole-4-carboxamide + Fumarate in the cytosol. Adenylosuccinate lyase (EC 4.3.2.2), encoded by WP_091143169.1.
- 10-Formyltetrahydrofolate + 5-Amino-1-(5-Phospho-D-ribosyl)imidazole-4-carboxamide <-> 5-Formamido-1-(5-phospho-D-ribosyl)imidazole-4-carboxamide + 5,6,7,8-Tetrahydrofolate in the cytosol. Phosphoribosylaminoimidazolecarboxamide formyltransferase (EC 2.1.2.3), encoded by WP_091145809.1.
- H2O + IMP <-> 5-Formamido-1-(5-phospho-D-ribosyl)imidazole-4-carboxamide in the cytosol. IMP cyclohydrolase (EC 3.5.4.10), encoded by WP_091145809.1.
- 10-Formyltetrahydrofolate + N1-(5-Phospho-D-ribosyl)glycinamide <-> N2-Formyl-N1-(5-phospho-D-ribosyl)glycinamide + H+ + 5,6,7,8-Tetrahydrofolate in the cytosol. Phosphoribosylglycinamide formyltransferase (EC 2.1.2.2), encoded by WP_091149748.1.
- ATP + N2-Formyl-N1-(5-phospho-D-ribosyl)glycinamide + L-Glutamine + H2O -> ADP + 2-(Formamido)-N1-(5-phospho-D-ribosyl)acetamidine + L-Glutamate + H+ + Phosphate in the cytosol. Phosphoribosylformylglycinamidine synthase (EC 6.3.5.3), encoded by WP_091149606.1 or WP_091154737.1.
- ATP + 2-(Formamido)-N1-(5-phospho-D-ribosyl)acetamidine -> ADP + 5-amino-1-(5-phospho-D-ribosyl)imidazole + 2 H+ + Phosphate in the cytosol. Phosphoribosylaminoimidazole synthase (EC 6.3.3.1), encoded by WP_091149909.1.
- L-Aspartate + Carbamoyl phosphate -> N-Carbamoyl-L-aspartate + H+ + Phosphate in the cytosol. Aspartate carbamoyltransferase (EC 2.1.3.2), encoded by WP_090467170.1.
- (S)-Dihydroorotate + H2O <-> N-Carbamoyl-L-aspartate + H+ in the cytosol. Dihydroorotase (EC 3.5.2.3), encoded by WP_091146903.1 or WP_091147785.1.
- ATP + L-Glutamine + H2O + UTP -> ADP + CTP + L-Glutamate + 2 H+ + Phosphate in the cytosol. CTP synthase (glutamine) (EC 6.3.4.2), encoded by WP_091152889.1.
- (S)-Dihydroorotate + Ubiquinone-8 -> Orotate + Ubiquinol-8 in the cytosol. Dihydoorotic acid dehydrogenase (quinone8), encoded by WP_091149951.1.
- Orotidine 5'-phosphate + Diphosphate <-> Orotate + 5-Phospho-alpha-D-ribose 1-diphosphate in the cytosol. Orotate phosphoribosyltransferase (EC 2.4.2.10), encoded by WP_091144910.1.
- L-Glutamine + H2O + 5-Phospho-alpha-D-ribose 1-diphosphate -> L-Glutamate + Diphosphate + 5-Phospho-beta-D-ribosylamine in the cytosol. Glutamine phosphoribosyldiphosphate amidotransferase (EC 2.4.2.14), encoded by WP_091149736.1.
- ATP + Glycine + 5-Phospho-beta-D-ribosylamine <-> ADP + N1-(5-Phospho-D-ribosyl)glycinamide + H+ + Phosphate in the cytosol. Phosphoribosylglycinamide synthase (EC 6.3.4.13), encoded by WP_091150561.1.
- (S)-Dihydroorotate + Menaquinone 8 -> Menaquinol 8 + Orotate in the cytosol. Dihydroorotic acid (menaquinone-8), encoded by WP_091149951.1.
- (S)-Dihydroorotate + O2 -> Hydrogen peroxide + Orotate in the cytosol. Dihydoorotic acid dehydrogenase  irreversible (EC 1.3.99.11), encoded by WP_091149951.1.
- H2O + IMP + NAD+ -> H+ + NADH + Xanthosine 5'-phosphate in the cytosol. IMP dehydrogenase (EC 1.1.1.205), encoded by WP_091144814.1 or WP_091150741.1.
- ATP + L-Glutamine + H2O + Xanthosine 5'-phosphate -> AMP + L-Glutamate + GMP + 2 H+ + Diphosphate in the cytosol. GMP synthase (EC 6.3.5.2), encoded by WP_091153711.1.
- DATP + GMP <-> DADP + GDP in the cytosol. Guanylate kinase  GMPdATP (EC 2.7.4.8), encoded by WP_091156995.1.
- H+ + Orotidine 5'-phosphate -> CO2 + UMP in the cytosol. Orotidine-5'-phosphate decarboxylase (EC 4.1.1.23), encoded by WP_091152879.1.
- 5-amino-1-(5-phospho-D-ribosyl)imidazole-4-carboxylate + L-Aspartate + ATP -> (S)-2-[5-Amino-1-(5-phospho-D-ribosyl)imidazole-4-carboxamido]succinate + ADP + H+ + Phosphate in the cytosol. Phosphoribosylaminoimidazolesuccinocarboxamide synthase (EC 6.3.2.6), encoded by WP_091143558.1.